MapMan bin: Protein translocation > nucleus > nuclear pore complex (NPC) > outer ring > scaffold nucleoporin (NUP160)
Species: Cucumis sativus
Database: MapMan bin assignment (MapMan store resource 536)
Identifier: 23.5.1.1.1
Parent bin: Protein translocation > nucleus > nuclear pore complex (NPC) > outer ring

Genes assigned to this bin (1):
- csav3_2g011850
